Organism: Sequoiadendron giganteum
Source: MapMan bin assignment (PLAZA 5.0)

Genes assigned to this bin (8):
SEGI_23178, SEGI_38964, SEGI_15781, SEGI_23795, SEGI_03168, SEGI_39118, SEGI_13420, SEGI_08135

MapMan bin: Protein homeostasis > protein quality control > cytosolic  Hsp70 chaperone system > co-chaperone (Hsp40)
Identifier: 19.1.5.2
Parent bin: Protein homeostasis > protein quality control > cytosolic  Hsp70 chaperone system
